# Cellular respiration > oxidative phosphorylation > cytochrome c oxidase complex > accessory assembly components > component COX11

Organism: Medicago truncatula
Source: MapMan bin assignment (PLAZA 5.0)

Genes assigned to this bin (2):
- Medtr3g064810
- Medtr3g053650

Identifier: 2.4.5.2.1
Parent bin: Cellular respiration > oxidative phosphorylation > cytochrome c oxidase complex > accessory assembly components
